72557.38 (emmamglass/ProbioticsAndWomensHealth), a genome-scale metabolic model of Achromobacter ruhlandii: subsystems with one or two reactions
The model file names no subsystems; reactions are grouped by the subsystem or pathway that their identifiers have in BiGG, VMH, KEGG or MetaCyc, so a group may be only a fragment of its pathway.
The model names genes by KEGG entries, such as adt:APT56_27325. These are probably homologs, not this organism's own genes.

rebeccamycin biosynthesis
- 3,4-Bis(7-chloroindol-3-yl)pyrrole-2,5-dicarboxylate + 4 NADH + 4 O2 + 6 H+ => Dichloroarcyriaflavin A + 6 H2O + 4 NAD + 2 CO2 in the cytosol. Dichlorochromopyrrolate,Nadh:Oxygen 2,5-Oxidoreductase (Dichloroarcyriaflavin A-Forming) (EC 1.13.12.17), encoded by ag:BAC10676.

Kdo transfer to lipid IVA III (Chlamydia)
- CMP-KDO + kdo2-lipid iva <=> Kdo3-lipid IVA + CMP + H+ in the cytosol. Cmp-3-Deoxy-D-Manno-Oct-2-Ulosonate:(Kdo)2-Lipid Iva 3-Deoxy-D-Manno-Oct-2-Ulosonate Transferase [(2->8) Glycosidic Bond-Forming] (EC 2.4.99.14), encoded by adt:APT56_27325 or hhl:Halha_2401.

Biosynthesis of ansamycins
- Aminofructose 6-phosphate + ribose-5-phosphate <=> Iminoerythrose 4-phosphate + Sedoheptulose7-phosphate in the cytosol. 1-deoxy-1-imino-D-erythrose 4-phosphate synthase (EC 2.2.1.1), encoded by apv:Apar_0129 or axo:NH44784_034391 or axo:NH44784_060181 or adt:APT56_19615 or agr:AGROH133_09918 or buz:AYM40_03160.
- N-desmethyl-4,5-desepoxy-maytansinol + Isobutyryl-CoA <=> N-demethyl--4,5-desepoxy-ansamitocin P-3 + CoA in the cytosol. R09854, encoded by apre:CNX65_16235.

Retinol metabolism
- Retinol + NAD <=> Retinal + NADH + H+ in the cytosol. Retinol Dehydrogenase (EC 1.1.1.1, 1.1.1.105), encoded by adt:APT56_22115 or trb:HB776_05105 or adt:APT56_14525 or siw:GH266_22785 or rpb:RPB_1148 or adt:APT56_01645 or pact:CA264_20025 or achr:C2U31_20215 or reh:H16_B1699 or acac:EYQ97_13520 or smd:Smed_2128.

pyruvate fermentation to acetate and lactate I
- NAD + CoA + Pyruvate <=> NADH + CO2 + Acetyl-CoA in the cytosol. Pyruvate Dehydrogenase (EC 1.2.1.-, 1.2.1.M10, 1.2.4.1), encoded by adt:APT56_11840 or dor:Desor_4331 or nge:Natgr_3240 or adt:APT56_15120 or adt:APT56_10775 or adt:APT56_11835 or adt:APT56_07205 or adt:APT56_25875 or adt:APT56_25880 or adt:APT56_11845 or adt:APT56_07250 or axo:NH44784_041831.

enterobacterial common antigen biosynthesis
- UDP-N-acetylglucosamine + Undecaprenylphosphate <=> Undecaprenyl diphospho N-acetyl-glucosamine + UMP in the cytosol. Udp-N-Acetyl-D-Glucosamine:Undecaprenyl-Phosphate N-Acetyl-D-Glucosamine Phosphotransferase (EC 2.7.8.33), encoded by ffa:FFWV33_16615 or pnr:AT302_04450 or chrm:FYK34_20170.

benzoyl-CoA degradation I (aerobic)
- NADPH + O2 + H+ + Benzoyl-CoA => 2,3-Dihydro-2,3-dihydroxybenzoyl-CoA + H2O + NADP in the cytosol. Benzoyl-Coa,Nadph:Oxygen Oxidoreductase (2,3-Hydroxylating) (EC 1.14.12.21, 1.14.13.208), encoded by adt:APT56_22180 or adt:APT56_22175 or bbt:BBta_6638.

Biosynthesis of type II polyketide backbone
- 7,9,12-Octaketide intermediate 2 <=> 7,9,12-Octaketide intermediate 3 + 2 H2O in the cytosol. R09265 (EC 4.2.1.-), encoded by ssyi:EKG83_32185.

Steroid degradation
- 3-HSA + O2 + FMNH2 => 3,4-Dihydroxy-9,10-secoandrosta-1,3,5(10)-triene-9,17-dione + H2O + FMN in the cytosol. 3-Hydroxy-9,10-Secoandrosta-1,3,5(10)-Triene-9,17-Dione,Fmnh2:Oxygen Oxidoreductase (EC 1.14.14.12), encoded by adt:APT56_01510 or azl:AZL_a11160 or sini:GT972_14820 or sya:A6768_12630.
- 1,4-Androstadiene-3,17-dione + NADH + O2 + H+ => 9alpha-Hydroxyandrosta-1,4-diene-3,17-dione + H2O + NAD in the cytosol. Androsta-1,4-Diene-3,17-Dione,Nadh:Oxygen Oxidoreductase (9Alpha-Hydroxylating) (EC 1.14.13.142), encoded by fre:Franean1_2973.

N-Glycan biosynthesis
- GDP-mannose + Dolichyl phosphate + H+ <=> Dolichyl phosphate D-mannose + GDP in the cytosol. GDPmannose:dolichyl-phosphate O-beta-D-mannosyltransferase (EC 2.4.1.83), encoded by mtem:GCE86_10880 or now:GBF35_17605 or mag:amb1082 or mmob:F6R98_01305 or hadh:FRZ61_20810.
- UDP-glucose + H+ + Dolichyl phosphate <=> Dolichyl beta-D-glucosyl phosphate + UDP in the cytosol. Dolichyl-phosphate beta-glucosyltransferase (EC 2.4.1.117), encoded by tcu:Tcur_3994.

Bisphenol degradation
- Resacetophenone + O2 => 4-Hydroxybenzoate + Formate + 2 H+ in the cytosol. 2,4'-dihydroxyacetophenone oxidoreductase (C-C-bond-cleaving) (EC 1.13.11.41), encoded by cuu:BKK79_26920.

cyanate degradation
- H+ + H2CO3 <=> H2O + CO2 in the cytosol. Carbonic acid hydro-lyase (EC 4.2.1.1), encoded by app:CAP2UW1_4334 or mep:MPQ_0512 or adt:APT56_12930 or adt:APT56_25995 or mbd:MEBOL_006903 or mrm:A7982_13556.

superpathway of seleno-compound metabolism
- O-Acetyl-L-serine + Selenide <=> Selenocysteine + Acetate in the cytosol. O3-Acetyl-L-serine acetate-lyase (adding hydrogen sulfide) (EC 2.5.1.47), encoded by pfla:Pflav_073950 or adt:APT56_00260 or salo:EF888_15515.

molybdenum cofactor biosynthesis
- Molybdopterin + ATP <=> 5'-O-{[({[(5aR,8R,9aR)-2-amino-4-oxo-6-sulfanyl-7-sulfido-3,5,5a,8,9a,10-hexahydro-4H-pyrano[3,2-g]pteridin-8-yl]methoxy}phosphinato)oxy]phosphinato}adenosine + PPi in the cytosol. ATP:molybdopterin adenylyltransferase (EC 2.7.7.75), encoded by adt:APT56_22880 or adt:APT56_22510 or toc:Toce_0276 or bbay:A4V04_07180 or rpne:NCTC8284_03738.
- Molybdate + H+ + 5'-O-{[({[(5aR,8R,9aR)-2-amino-4-oxo-6-sulfanyl-7-sulfido-3,5,5a,8,9a,10-hexahydro-4H-pyrano[3,2-g]pteridin-8-yl]methoxy}phosphinato)oxy]phosphinato}adenosine <=> Mo-molybdopterin + H2O + AMP in the cytosol. Adenylyl-Molybdopterin:Molybdate Molybdate Transferase (Amp-Forming) (EC 2.10.1.1), encoded by lxl:KDY119_02433 or req:REQ_32790 or axo:NH44784_033741 or aai:AARI_04680 or dde:Dde_3228 or suld:B5M07_13940 or jaz:YQ44_04480 or iva:Isova_2221.

beta-alanine biosynthesis II
- ATP + CoA + Propionate => PPi + AMP + H+ + Propionyl-CoA in the cytosol. Propionate--Coa Ligase (EC 6.2.1.1, 6.2.1.17), encoded by azl:AZL_a02490 or adt:APT56_10850 or adt:APT56_07095 or adt:APT56_06940 or rch:RUM_09930 or adt:APT56_06955 or azz:DEW08_02685.

unsaturated, even numbered fatty acid beta-oxidation
- 3-Hydroxybutanoyl-CoA <=> H2O + Crotonyl-CoA in the cytosol. Atech2 (EC 4.2.1.119, 4.2.1.17, 4.2.1.55), encoded by adt:APT56_02135 or serm:CLM71_14985 or axo:NH44784_053271 or mesp:C1M53_19125 or adt:APT56_20100 or lyg:C1N55_15560 or dex:HWD60_13890 or mcht:MCHIJ_42380 or adt:APT56_21315 or adt:APT56_02310 or adt:APT56_04710.

Carbon fixation pathways in prokaryotes
- L-Malate + Succinyl-CoA <=> Malyl-CoA + Succinate in the cytosol. Succinyl-Coa:Malate Coa-Transferase (EC 2.8.3.-, 2.8.3.22), encoded by rrs:RoseRS_4175 or cag:Cagg_1331.

acetyl-CoA fermentation to butanoate II
- 3-Hydroxybutanoyl-CoA + NADP <=> NADPH + H+ + Acetoacetyl-CoA in the cytosol. (S)-3-Hydroxybutanoyl-CoA:NADP+ oxidoreductase (EC 1.1.1.157, 1.1.1.36), encoded by adt:APT56_02340 or adt:APT56_11085 or adt:APT56_25935.

Aminoacyl-tRNA biosynthesis
- Glu-tRNA(Gln) + H2O + ATP + L-Glutamine <=> Gln-tRNA(Gln) + ADP + Phosphate + L-Glutamate + H+ in the cytosol. Glu-Trna(Gln):L-Glutamine Amido-Ligase(Adp-Forming) (EC 6.3.5.7), encoded by rsp:RSP_3369 or adt:APT56_24750 or adt:APT56_26785 or adt:APT56_15025 or adt:APT56_11410 or axo:NH44784_025011 or adt:APT56_27160 or adt:APT56_26790.
- Asn-tRNA(Asn) + ADP + Phosphate + L-Glutamate + 2 H+ <=> Asp-tRNA(Asn) + H2O + ATP + L-Glutamine in the cytosol. Asp-tRNA(Asn):L-glutamine amido-ligase (ADP-forming) (EC 6.3.5.6), encoded by rsp:RSP_3369 or adt:APT56_24750 or adt:APT56_26785 or adt:APT56_15025 or adt:APT56_11410 or axo:NH44784_025011 or adt:APT56_27160 or adt:APT56_26790.

Biosynthesis of siderophore group nonribosomal peptides
- 2,3-Dihydroxy-2,3-dihydrobenzoate + NAD => 2,3-Dihydroxybenzoate + NADH + H+ in the cytosol. (2S,3S)-2,3-dihydro-2,3-dihydroxybenzoate:NAD+ oxidoreductase (EC 1.3.1.28), encoded by nda:Ndas_1025.
- Isochorismate => Pyruvate + SALC in the cytosol. Isochorismate Pyruvate-Lyase (Salicylate-Forming) (EC 4.2.99.21), encoded by adt:APT56_02840.

Atrazine degradation
- Biuret + H2O => NH3 + Allophanate in the cytosol. biuret amidohydrolase (EC 3.5.1.84), encoded by adt:APT56_20365.

Dioxin degradation
- NADH + O2 + 2 H+ + SALC => H2O + NAD + CO2 + Catechol in the cytosol. Salicylate Nadh Oxygen Oxidoreductase 1 Hydroxylating Decarboxylating (EC 1.14.13.1), encoded by mpc:Mar181_2871 or cup:BKK80_09605.

glycerol degradation V
- Glycerone + Phosphoenolpyruvate => Pyruvate + Glycerone-phosphate in the cytosol. Phosphoenolpyruvate:glycerone phosphotransferase (EC 2.7.1.121), encoded by arca:HC352_05765.

superpathway of (Kdo)2-lipid A biosynthesis
- D-Ribulose5-phosphate <=> D-Arabinose5-phosphate in the cytosol. D-Arabinose-5-Phosphate Aldose-Ketose-Isomerase (EC 5.3.1.13), encoded by adt:APT56_26635.

superpathway of cytosolic glycolysis (plants), pyruvate dehydrogenase and TCA cycle
- NAD + CoA + 2-Oxoglutarate <=> NADH + CO2 + Succinyl-CoA in the cytosol. 2-Oxoglutarate dehydrogenase complex (EC 1.2.1.M9, 1.2.4.2, 1.8.1.4), encoded by adt:APT56_15120 or adt:APT56_25880 or adt:APT56_07240 or adt:APT56_11845 or adt:APT56_07245 or adt:APT56_07250 or axo:NH44784_041831.

sulfide oxidation III (persulfide dioxygenase)
- S-Sulfanylglutathione + H2O + O2 => GSH + H+ + Sulfite in the cytosol. S-sulfanylglutathione:oxygen oxidoreductase (EC 1.13.11.18), encoded by htr:EPV75_05195.

lactose degradation II
- 3-Ketolactose + H2O <=> 3-Keto-beta-D-galactose + beta-D-Glucose in the cytosol. 3-Ketolactose Hydrolase (EC 3.2.1.23), encoded by lrs:PX52LOC_03356 or kpnk:BN49_2708.

citrate lyase activation
- Dephospho-CoA + ATP <=> 2'-(5''-triphosphoribosyl)-3'-dephospho-CoA + Adenine in the cytosol. Atp:3'-Dephospho-Coa 5-Triphosphoribosyltransferase (EC 2.4.2.52, 2.7.8.25), encoded by auh:AWM75_07060.

L-idonate degradation
- L-Idonate + NADP <=> 5-Dehydrogluconate + NADPH + H+ in the cytosol. L-Idonate:NADP oxidoreductase (EC 1.1.1.128, 1.1.1.264), encoded by adt:APT56_02715.

D-Arginine and D-ornithine metabolism
- D-Arginine + 2-Oxo acid <=> 2-Oxo-5-guanidinopentanoate + D-Amino acid in the cytosol. D-Arginine:2-oxoglutarate aminotransferase (EC 2.6.1.21), encoded by adt:APT56_27280.
- D-Ornithine + 2-Oxo acid <=> 2-Oxo-5-aminovalerate + D-Amino acid in the cytosol. D-Ornithine:2-oxoglutarate aminotransferase (EC 2.6.1.21), encoded by adt:APT56_27280.

Biosynthesis of 12-, 14- and 16-membered macrolides
- 5 NADPH + 11 H+ + Malonyl-CoA + 5 L-methylmalonyl-CoA => 10-Deoxymethynolide + 2 H2O + 5 NADP + 6 CoA + 6 CO2 in the cytosol. R06458, encoded by ag:AAC69330.
- 5 NADPH + 12 H+ + Malonyl-CoA + 6 L-methylmalonyl-CoA => Narbonolide + 2 H2O + 5 NADP + 7 CoA + 7 CO2 in the cytosol. R06459, encoded by ag:AAC69330.

Penicillin and cephalosporin biosynthesis
- Penam + H2O <=> 6-Aminopenicillanate + Carboxylic acid in the cytosol. Penicillin amidohydrolase (EC 3.5.1.11), encoded by adt:APT56_11340 or sgb:WQO_14305.

base-degraded thiamine salvage
- NH3 + Toxopyrimidine => (4-amino-2-methylpyrimidin-5-yl)methanaminium + H2O + H+ in the cytosol. 4-amino-5-aminomethyl-2-methylpyrimidine aminohydrolase (EC 3.5.99.2), encoded by adt:APT56_26990.

nylon-6 oligomer degradation
- N-(6-Aminohexanoyl)-6-aminohexanoate + H2O <=> 2 Epsilcapramine in the cytosol. N-(6-Aminohexanoyl)-6-aminohexanoate amidohydrolase (EC 3.5.1.46), encoded by arr:ARUE_c40930.

4-hydroxyphenylacetate degradation
- 4-Hydroxy-2-ketopimelate <=> Pyruvate + 4-Oxobutanoate in the cytosol. 4-Hydroxy-2-Oxo-Heptandioate Succinate Semialdehyde-Lyase (Pyruvate-Forming) (EC 4.1.2.-, 4.1.2.52), encoded by adt:APT56_18400.

S-methyl-5'-thioadenosine degradation III
- H2O + H+ + 5-Methylthioadenosine <=> 5'-Deoxy-5'-methylthioinosine + NH3 in the cytosol. S-Methyl-5'-Thioadenosine Amidohydrolase (EC 3.5.4.31), encoded by vei:Veis_0415.

iron reduction and absorption
- 2 Fe2+ [extracellular] <=> 2 Fe2+ [cytosol]. RXN-9458.ce, no gene assigned.

L-leucine degradation I
- NAD + CoA + 4MOP <=> Isovaleryl-CoA + NADH + CO2 in the cytosol. 4-Methyl-2-Oxopentanoate:Nad+ Oxidoreductase (Coa-Mehtylpropanoylating) (EC 1.2.1.25), no gene assigned.

anaerobic aromatic compound degradation (Thauera aromatica)
- H2O + Phenylacetyl-CoA + 2 Ubiquinone-8 => Phenylglyoxylyl-CoA + 2 Ubiquinol-8 in the cytosol. phenylacetyl-CoA dehydrogenase (EC 1.17.5.1), no gene assigned.

L-lysine biosynthesis I
- Pyruvate + L-Aspartate4-semialdehyde => Dihydrodipicolinate + 2 H2O + H+ in the cytosol. L-Aspartate-4-Semialdehyde Hydro-Lyase (Adding Pyruvate And Cyclizing) (EC 4.2.1.52), no gene assigned.

nitrite-dependent anaerobic methane oxidation
- 2 NO <=> O2 + N2 in the cytosol. R09996, no gene assigned.

assimilatory sulfate reduction II
- 3 H2O + H2S + 6 Oxidized-ferredoxins <=> 6 H+ + Sulfite + 6 Reduced-ferredoxins in the cytosol. SULFITE-REDUCTASE-FERREDOXIN-RXN (EC 1.8.7.1), no gene assigned.